UMP biosynthesis via salvage pathway in Clostridium putrefaciens

Class: Pyrimidine metabolism. Proteins placed by automatic annotation (unreviewed entries).

Sub-pathway: UMP from uracil
Step 1 of 1: uracil phosphoribosyltransferase (EC 2.4.2.9). Genes: upp (NCTC9836_00966, A0A381J621)
  UMP + diphosphate = 5-phospho-alpha-D-ribose 1-diphosphate + uracil [RHEA:13017]

Sub-pathway: UMP from uridine
Step 1 of 1: uridine/cytidine kinase (EC 2.7.1.48). Genes: udk_2 (NCTC9836_01685, A0A381J8A4)
  cytidine + ATP = CMP + ADP + H(+) [RHEA:24674]
  uridine + ATP = UMP + ADP + H(+) [RHEA:16825]
